CoA synthesis in Lactobacillus gasseri ERR2221164
Subsystem of AGORA2 Lactobacillus gasseri ERR2221164, a genome-scale metabolic model of Lactobacillus gasseri ERR2221164, version 2.01. It holds 7 reactions and 5 genes.
Reactions are grouped by the subsystem they have in other AGORA2 strains.

reaction | equation | compartment | EC | gene rule | PMID
acyl-carrier protein synthase | apoprotein + CoA -> acyl carrier protein + H+ + adenosine 3,5-bismonophosphate(4-) | cytoplasm | 2.7.8.7 | ERR2221164.contigs.RAST.CDS.561 | -
Pantothenate Kinase | ATP + (R)-Pantothenate -> D-4-Phosphopantothenate + ADP + H+ | cytoplasm | 2.7.1.33 | ERR2221164.contigs.RAST.CDS.285 | -
Phosphopantothenate-Cysteine Ligase | D-4-Phosphopantothenate + ATP + L-cysteine -> N-((R)-4-Phosphopantothenoyl)-L-cysteine + AMP + H+ + Diphosphate | cytoplasm | 6.3.2.-, 6.3.2.5 | ERR2221164.contigs.RAST.CDS.993 | -
Phosphopantothenoylcysteine Decarboxylase | N-((R)-4-Phosphopantothenoyl)-L-cysteine + H+ -> CO2 + Pantetheine 4-phosphate | cytoplasm | 4.1.1.36 | ERR2221164.contigs.RAST.CDS.993 and ERR2221164.contigs.RAST.CDS.993 | -
Phosphopantetheine Adenylyltransferase (Ec 2.7.7.3) | ATP + H+ + Pantetheine 4-phosphate -> Dephospho-CoA + Diphosphate | cytoplasm | - | ERR2221164.contigs.RAST.CDS.890 | -
Dephospho Coenzyme A Kinase | ATP + Dephospho-CoA -> ADP + CoA + H+ | cytoplasm | 2.7.1.24 | ERR2221164.contigs.RAST.CDS.379 | -
(R)-4-Phosphopantothenate:L-Cysteine Ligase Ec:6.3.2.5 | D-4-Phosphopantothenate + CTP + L-cysteine -> N-((R)-4-Phosphopantothenoyl)-L-cysteine + CMP + H+ + Diphosphate | cytoplasm | 6.3.2.5 | ERR2221164.contigs.RAST.CDS.993 | -